Protoporphyrin-IX biosynthesis in Runella slithyformis DSM 19594

Class: Porphyrin-containing compound metabolism. Proteins placed by automatic annotation (unreviewed entries).

Sub-pathway: 5-aminolevulinate from L-glutamyl-tRNA(Glu)
Step 1 of 2: glutamyl-tRNA reductase (EC 1.2.1.70). Genes: hemA (Runsl_1620, A0A7U3ZIW2)
  (S)-4-amino-5-oxopentanoate + tRNA(Glu) + NADP(+) = L-glutamyl-tRNA(Glu) + NADPH + H(+) [RHEA:12344]
Step 2 of 2: glutamate-1-semialdehyde 2,1-aminomutase (EC 5.4.3.8). Genes: hemL (Runsl_0540, A0A7U4E417)
  (S)-4-amino-5-oxopentanoate = 5-aminolevulinate [RHEA:14265]

Sub-pathway: coproporphyrinogen-III from 5-aminolevulinate
Step 1 of 4: porphobilinogen synthase (EC 4.2.1.24). Genes: Runsl_1501 (A0A7U3ZIN7)
  2 5-aminolevulinate = porphobilinogen + 2 H2O + H(+) [RHEA:24064]
Step 2 of 4: hydroxymethylbilane synthase (EC 2.5.1.61). Genes: hemC (Runsl_2522, A0A7U4E5U1)
  4 porphobilinogen + H2O = hydroxymethylbilane + 4 NH4(+) [RHEA:13185]
Step 4 of 4: uroporphyrinogen decarboxylase (EC 4.1.1.37). Genes: hemE (Runsl_1453, A0A7U4E592)
  uroporphyrinogen III + 4 H(+) = coproporphyrinogen III + 4 CO2 [RHEA:19865]

Sub-pathway: protoporphyrinogen-IX from coproporphyrinogen-III (AdoMet route)
Step 1 of 1: coproporphyrinogen dehydrogenase (EC 1.3.98.3). Genes: Runsl_5252 (A0A7U4E8C5)
  coproporphyrinogen III + 2 S-adenosyl-L-methionine = protoporphyrinogen IX + 2 5'-deoxyadenosine + 2 L-methionine + 2 CO2 [RHEA:15425]

Sub-pathway: protoporphyrin-IX from protoporphyrinogen-IX
Step 1 of 1. Genes: Runsl_3021 (A0A7U4E6A5)
  protoporphyrinogen IX + 3 A = protoporphyrin IX + 3 AH2 [RHEA:62000]
